Organism: Leptospira saintgironsiae. Proteins placed by automatic annotation (unreviewed entries).

Sub-pathway: UDP-alpha-D-glucuronate from UDP-alpha-D-glucose
Step 1 of 1: UDP-glucose 6-dehydrogenase (EC 1.1.1.22). Genes: CH362_10810 (A0A2M9YBI9)
  UDP-alpha-D-glucose + 2 NAD(+) + H2O = UDP-alpha-D-glucuronate + 2 NADH + 3 H(+) [RHEA:23596]

Pathway: UDP-alpha-D-glucuronate biosynthesis (nucleotide-sugar biosynthesis) in Leptospira saintgironsiae.
